Pathway: Streptomycin biosynthesis - Janthinobacterium lividum
KEGG pathway jlv00521
Organism: Janthinobacterium lividum (Prokaryotes > Bacteria > Betaproteobacteria > Janthinobacterium)
The steps and any description are KEGG's general ones. This genome's genes are matched to them by orthology.
Class: Metabolism > Biosynthesis of other secondary metabolites

Streptomycin is an aminocyclitol-aminoglycoside antibiotic produced by Streptomyces griseus. Streptomycin consists of aminocyclitol (streptidine), 6-deoxyhexose (streptose), and N-methyl-L-glucosamine moieties, which are formed by independent biosynthetic pathways. All of the moieties are derived from D-glucose. The streptidine moiety is synthesized via myo-inositol, which is then oxidized at C-1 and transaminated to give scyllo-inosamine. After phosphorylation, the compound is transamidinated by arginine. The same procedure is repeated at the C-3 position. The streptose moiety is made from D-glucose via a dTDP-glucose pathway. The exact biosynthetic route for the N-methyl-L-glucosamine moiety is unknown, though the biosynthetic gene cluster have been proposed.

## dTDP-L-Rha biosynthesis, Glc-1P => dTDP-L-Rha (module M00793, complete in this genome)
(1) D-Glucose 1-phosphate => dTDP-glucose. dTTP + D-Glucose 1-phosphate <=> Diphosphate + dTDP-glucose (R02328, EC 2.7.7.24). Catalysed by glucose-1-phosphate thymidylyltransferase: rfbA (G3257_24985), rfbA (G3257_27320).
(2) dTDP-glucose => dTDP-4-oxo-6-deoxy-D-glucose. dTDP-glucose <=> dTDP-4-oxo-6-deoxy-D-glucose + H2O (R06513, EC 4.2.1.46). Catalysed by dTDP-glucose 4,6-dehydratase: rfbB (G3257_24990), rfbB (G3257_27315).
(3) dTDP-4-oxo-6-deoxy-D-glucose <=> dTDP-4-dehydro-beta-L-rhamnose (R06514, EC 5.1.3.13). Catalysed by dTDP-4-dehydrorhamnose 3,5-epimerase: G3257_03525, rfbC (G3257_24980), rfbC (G3257_27325).
(4) dTDP-4-dehydro-beta-L-rhamnose => dTDP-L-rhamnose. dTDP-L-rhamnose + NADP+ <=> dTDP-4-dehydro-beta-L-rhamnose + NADPH + H+ (R02777, EC 1.1.1.133). Catalysed by dTDP-4-dehydrorhamnose reductase: rfbD (G3257_24975), rfbD (G3257_27275).

## Further reactions
- D-Glucose 1-phosphate <=> D-Glucose 6-phosphate (R08639, EC 5.4.2.2). Catalysed by phosphoglucomutase: G3257_24370; phosphomannomutase / phosphoglucomutase: G3257_25575.
- 1D-myo-Inositol 3-phosphate => myo-Inositol. 1D-myo-Inositol 3-phosphate + H2O <=> myo-Inositol + Orthophosphate (R01187, EC 3.1.3.25). Catalysed by myo-inositol-1(or 4)-monophosphatase: G3257_10100.
- myo-Inositol => 2,4,6/3,5-Pentahydroxycyclohexanone. myo-Inositol + NAD+ <=> 2,4,6/3,5-Pentahydroxycyclohexanone + NADH + H+ (R01183, EC 1.1.1.18). Catalysed by myo-inositol 2-dehydrogenase / D-chiro-inositol 1-dehydrogenase: G3257_12960, iolG (G3257_12965).
- D-Glucose => D-Glucose 6-phosphate. ATP + D-Glucose <=> ADP + D-Glucose 6-phosphate (R00299, EC 2.7.1.2). Catalysed by glucokinase: G3257_06730, G3257_12855.

## Modules complete in this genome
- dTDP-L-Rha biosynthesis, Glc-1P => dTDP-L-Rha (M00793)
